Pathway: Dorso-ventral axis formation - Myotis davidii (David's myotis)
KEGG pathway myd04320
Organism: Myotis davidii (David's myotis) (Eukaryotes > Animals > Mammals > Chiroptera)
Projected from a reference pathway through KEGG orthologs, so not all of it need apply to this organism.
Class: Organismal Systems > Development and regeneration

Interactions and regulation (reference wiring, genes placed by orthology)
* Key: -> activation, -| inhibition, => induced expression, =| repressed expression, --- binding, -+- dissociation, ..> indirect effect, -/- lost interaction, ... state change.
* EGFR -> GRB2
* SOS2/SOS1 --- GRB2
* KRAS --- GRB2
* KRAS -> BRAF
* BRAF phosphorylates MAP2K1
* MAP2K1 phosphorylates MAPK1/MAPK3
* MAPK1/MAPK3 phosphorylates ETS1
* MAPK1/MAPK3 -| ETV7/ETV6

Genes
* CEP76 (102757331): spire [K02098]
* SPIRE2 (102770043): spire [K02098]
* PIWIL2 (102754054): aubergine [K02156]
* PIWIL1 (102766546): aubergine [K02156]
* PIWIL4 (102768930): aubergine [K02156]
* FMN2 (102764705): formin 2 [K02184]
* NOTCH1 (102759072): notch 1 [K02599]
* CPEB2 (102757383): cytoplasmic polyadenylation element-binding protein [K02602]
* CPEB3 (102759058): cytoplasmic polyadenylation element-binding protein [K02602]
* CPEB4 (102762357): cytoplasmic polyadenylation element-binding protein [K02602]
* CPEB1 (102766628): cytoplasmic polyadenylation element-binding protein [K02602]
* ETS1 (102773401): ETS proto-oncogene 1, transcription factor [K02678]
* SOS2 (102763262): SOS Ras/Rho guanine nucleotide exchange factor 2 [K03099]
* SOS1 (102768105): SOS Ras/Rac guanine nucleotide exchange factor 1 [K03099]
* ETV7 (102757404): ETS variant 7 [K03211]
* ETV6 (102770167): ETS variant 6 [K03211]
* EGFR (102775204): epidermal growth factor receptor [K04361; EC 2.7.10.1]
* GRB2 (102754991): growth factor receptor bound protein 2 [K04364]
* BRAF (102760422): B-Raf proto-oncogene, serine/threonine kinase [K04365; EC 2.7.11.1]
* MAP2K1 (102763997): mitogen-activated protein kinase kinase 1 [K04368; EC 2.7.12.2]
* MAPK1 (102769037): mitogen-activated protein kinase 1 [K04371; EC 2.7.11.24]
* MAPK3 (102775211): mitogen-activated protein kinase 3 [K04371; EC 2.7.11.24]
* KRAS (102762284): KRAS proto-oncogene, GTPase [K07827]
* NOTCH2 (102772197): notch 2 [K20994]
* NOTCH3 (102767944): notch 3 [K20995]
* NOTCH4 (102752413): Notch 4 [K20996]
